MapMan bin: Coenzyme metabolism > prenylquinone biosynthesis > 4-hydroxybenzoate biosynthesis
Species: Allium sativum
Database: MapMan bin assignment (PLAZA 5.0)
Identifier: 7.8.1
Parent bin: Coenzyme metabolism > prenylquinone biosynthesis
Child terms with annotated genes: Coenzyme metabolism > prenylquinone biosynthesis > 4-hydroxybenzoate biosynthesis > p-coumarate:CoA ligase (4CL) (6)

Coenzyme metabolism > prenylquinone biosynthesis > 4-hydroxybenzoate biosynthesis > p-coumarate:CoA ligase (4CL) (6):
Asa3G01934 Asa7G01021 Asa8G00077 Asa8G04789 Asa8G04939 Asa8G04972
